Organism: Desulfohalobium retbaense DSM 5692. Proteins placed by automatic annotation (unreviewed entries).

Member: apolipoprotein N-acyltransferase (EC 2.3.1.269). Genes: lnt (Dret_1868, C8X405)
  N-terminal S-1,2-diacyl-sn-glyceryl-L-cysteinyl-[lipoprotein] + a glycerophospholipid = N-acyl-S-1,2-diacyl-sn-glyceryl-L-cysteinyl-[lipoprotein] + a 2-acyl-sn-glycero-3-phospholipid + H(+) [RHEA:48228]

Pathway: lipoprotein biosynthesis (N-acyl transfer) (protein modification) in Desulfohalobium retbaense DSM 5692.
